Reproductive structure development

Organism: Oryza australiensis
Source: Plant Reactome R-OAU-9031669; GO: reproductive structure development (GO:0048608)

Inferred computationally, by protein orthology, from the curated rice pathway; names of forms and residue numbers follow that pathway's proteins.

Parent pathway: Growth and developmental processes
Child pathways:
- Reproductive meristem phase change
- Flower development
- Inflorescence development
- Anther and pollen development
- Seed development

Members (sub-pathways included) (300): AuLcomp10054_c0_seq1, AuLcomp10056_c0_seq1, AuLcomp10158_c0_seq1, AuLcomp10163_c0_seq1, AuLcomp103304_c0_seq1, AuLcomp103304_c0_seq2, AuLcomp103842_c0_seq1, AuLcomp1039155_c0_seq1, AuLcomp1040_c0_seq1, AuLcomp1041_c0_seq1, AuLcomp112632_c0_seq1, AuLcomp112632_c0_seq2, AuLcomp112665_c0_seq1, AuLcomp112665_c0_seq2, AuLcomp1129_c0_seq1, AuLcomp1129_c0_seq2, AuLcomp1130_c0_seq1, AuLcomp1130_c0_seq10, AuLcomp1130_c0_seq11, AuLcomp1130_c0_seq12, AuLcomp1130_c0_seq13, AuLcomp1130_c0_seq14, AuLcomp1130_c0_seq15, AuLcomp1130_c0_seq16, AuLcomp1130_c0_seq17, AuLcomp1130_c0_seq18, AuLcomp1130_c0_seq2, AuLcomp1130_c0_seq3, AuLcomp1130_c0_seq4, AuLcomp1130_c0_seq5, AuLcomp1130_c0_seq6, AuLcomp1130_c0_seq7, AuLcomp1130_c0_seq8, AuLcomp1130_c0_seq9, AuLcomp12374_c0_seq1, AuLcomp12375_c0_seq1, AuLcomp1237_c0_seq1, AuLcomp1240_c0_seq1, AuLcomp1241_c0_seq1, AuLcomp125291_c0_seq1, AuLcomp125601_c0_seq1, AuLcomp12764_c0_seq1, AuLcomp12765_c0_seq1, AuLcomp131411_c0_seq1, AuLcomp13622_c0_seq1, AuLcomp13622_c0_seq2, AuLcomp13623_c0_seq1, AuLcomp13623_c0_seq2, AuLcomp1366_c0_seq1, AuLcomp1366_c0_seq2, AuLcomp1367_c0_seq1, AuLcomp138470_c0_seq1, AuLcomp138966_c0_seq1, AuLcomp14012_c0_seq1, AuLcomp14015_c0_seq1, AuLcomp14253_c0_seq1, AuLcomp14253_c0_seq2, AuLcomp14253_c0_seq3, AuLcomp14254_c0_seq1, AuLcomp14254_c0_seq2, AuLcomp14254_c0_seq3, AuLcomp14254_c0_seq4, AuLcomp14254_c0_seq5, AuLcomp14254_c0_seq6, AuLcomp142638_c0_seq1, AuLcomp142936_c0_seq1, AuLcomp1461_c0_seq1, AuLcomp1461_c0_seq2, AuLcomp14802_c0_seq1, AuLcomp14803_c0_seq1, AuLcomp150508_c0_seq1, AuLcomp150768_c0_seq1, AuLcomp15231_c0_seq1, AuLcomp15237_c0_seq1, AuLcomp153426_c0_seq1, AuLcomp153460_c0_seq1, AuLcomp15404_c0_seq1, AuLcomp15404_c0_seq2, AuLcomp15408_c0_seq1, AuLcomp15687_c0_seq1, AuLcomp16055_c0_seq1, AuLcomp16392_c0_seq1, AuLcomp16397_c0_seq1, AuLcomp17101_c0_seq1, AuLcomp17501_c1_seq2, AuLcomp17501_c1_seq3, AuLcomp18113_c0_seq1, AuLcomp18113_c0_seq2, AuLcomp18118_c0_seq1, AuLcomp18366_c0_seq1, AuLcomp18371_c0_seq1, AuLcomp19256_c0_seq1, AuLcomp19257_c0_seq1, AuLcomp1934_c0_seq1, AuLcomp1935_c0_seq1, AuLcomp195038_c0_seq1, AuLcomp19539_c0_seq1, AuLcomp19542_c0_seq1, AuLcomp195442_c0_seq1, AuLcomp19792_c0_seq1, AuLcomp19792_c0_seq2, AuLcomp19792_c0_seq3, AuLcomp19792_c0_seq4, AuLcomp19792_c0_seq5, AuLcomp19792_c0_seq6, AuLcomp1986_c0_seq1, AuLcomp1986_c0_seq2, AuLcomp1987_c0_seq1, AuLcomp1987_c0_seq2, AuLcomp20207_c0_seq1, AuLcomp20207_c0_seq2, AuLcomp20207_c0_seq3, AuLcomp20207_c0_seq4, AuLcomp2035_c0_seq1, AuLcomp2038_c0_seq1, AuLcomp20516_c0_seq2, AuLcomp20520_c0_seq2, AuLcomp20733_c0_seq1, AuLcomp20733_c0_seq2, AuLcomp20733_c0_seq3, AuLcomp20733_c0_seq4, AuLcomp20737_c1_seq1, AuLcomp20737_c1_seq2, AuLcomp20737_c1_seq3, AuLcomp20737_c1_seq4, AuLcomp20931_c0_seq1, AuLcomp20946_c0_seq1, AuLcomp210662_c0_seq1, AuLcomp2120_c0_seq1, AuLcomp2121_c0_seq1, AuLcomp2149_c0_seq3, AuLcomp21595_c0_seq1, AuLcomp21595_c0_seq2, AuLcomp22011_c0_seq1, AuLcomp22011_c0_seq2, AuLcomp22011_c0_seq3, AuLcomp22011_c0_seq4, AuLcomp22011_c0_seq5, AuLcomp22011_c0_seq6, AuLcomp22011_c0_seq7, AuLcomp22011_c0_seq8, AuLcomp22019_c0_seq1, AuLcomp22019_c0_seq2, AuLcomp22019_c0_seq3, AuLcomp22019_c0_seq4, AuLcomp221529_c0_seq1, AuLcomp222089_c0_seq1, AuLcomp22696_c0_seq1, AuLcomp22701_c0_seq1, AuLcomp22968_c0_seq1, AuLcomp23562_c0_seq1, AuLcomp23568_c0_seq1, AuLcomp2389_c0_seq3, AuLcomp2390_c0_seq3, AuLcomp2519_c0_seq2, AuLcomp2520_c0_seq2, AuLcomp252207_c0_seq1, AuLcomp252636_c0_seq1, AuLcomp25346_c0_seq1, AuLcomp2544_c0_seq1, AuLcomp2545_c0_seq1, AuLcomp28098_c0_seq2, AuLcomp28104_c0_seq2, AuLcomp282229_c0_seq1, AuLcomp284370_c0_seq1, AuLcomp292933_c0_seq1, AuLcomp29491_c0_seq1, AuLcomp29491_c0_seq2, AuLcomp294966_c0_seq1, AuLcomp3083_c0_seq1, AuLcomp31566_c0_seq1, AuLcomp31580_c0_seq1, AuLcomp32080_c0_seq1, AuLcomp32097_c0_seq1, AuLcomp322926_c0_seq1, AuLcomp322926_c0_seq2, AuLcomp323239_c0_seq1, AuLcomp331178_c0_seq1, AuLcomp335977_c0_seq1, AuLcomp3412_c0_seq1, AuLcomp34340_c0_seq2, AuLcomp34342_c0_seq1, AuLcomp34342_c0_seq2, AuLcomp34585_c0_seq1, AuLcomp34595_c0_seq1, AuLcomp34876_c0_seq1, AuLcomp34883_c0_seq1, AuLcomp354270_c0_seq1, AuLcomp355444_c0_seq1, AuLcomp35827_c0_seq1, AuLcomp35847_c0_seq1, AuLcomp36367_c0_seq1, AuLcomp36897_c0_seq1, AuLcomp36908_c0_seq1, AuLcomp373866_c0_seq1, AuLcomp374727_c0_seq1, AuLcomp37763_c0_seq1, AuLcomp38121_c0_seq1, AuLcomp38140_c0_seq1, AuLcomp41066_c0_seq1, AuLcomp42707_c0_seq1, AuLcomp42708_c0_seq1, AuLcomp43774_c0_seq1, AuLcomp43774_c0_seq2, AuLcomp43799_c0_seq1, AuLcomp43799_c0_seq2, AuLcomp45053_c0_seq1, AuLcomp45059_c0_seq1, AuLcomp45503_c0_seq1, AuLcomp45508_c0_seq1, AuLcomp458660_c0_seq1, AuLcomp459906_c0_seq1, AuLcomp46053_c1_seq1, AuLcomp46053_c1_seq2, AuLcomp47710_c0_seq1, AuLcomp47710_c0_seq2, AuLcomp47756_c0_seq1, AuLcomp47756_c0_seq2, AuLcomp48343_c0_seq1, AuLcomp48354_c0_seq1, AuLcomp506996_c0_seq1, AuLcomp51129_c0_seq1, AuLcomp51137_c0_seq1, AuLcomp51354_c0_seq1, AuLcomp51383_c0_seq1, AuLcomp54964_c0_seq1, AuLcomp54964_c0_seq2, AuLcomp54964_c0_seq3, AuLcomp54964_c0_seq4, AuLcomp54964_c0_seq5, AuLcomp54974_c0_seq1, AuLcomp54974_c0_seq2, AuLcomp54974_c0_seq3, AuLcomp54974_c0_seq4, AuLcomp54974_c0_seq5, AuLcomp55714_c0_seq1, AuLcomp55714_c0_seq2, AuLcomp55714_c0_seq3, AuLcomp55714_c0_seq4, AuLcomp55734_c0_seq1, AuLcomp55734_c0_seq2, AuLcomp55734_c0_seq3, AuLcomp55734_c0_seq4, AuLcomp58524_c0_seq1, AuLcomp58554_c1_seq3, AuLcomp60081_c0_seq1, AuLcomp60081_c0_seq2, AuLcomp60093_c0_seq1, AuLcomp60093_c0_seq2, AuLcomp601_c0_seq1, AuLcomp64819_c0_seq1, AuLcomp64819_c0_seq2, AuLcomp64854_c0_seq1, AuLcomp64854_c0_seq2, AuLcomp67316_c0_seq1, AuLcomp67508_c0_seq1, AuLcomp67619_c0_seq1, AuLcomp7001_c0_seq1, AuLcomp7001_c0_seq2, AuLcomp7002_c0_seq1, AuLcomp7002_c0_seq2, AuLcomp7150_c0_seq1, AuLcomp71519_c0_seq1, AuLcomp7153_c0_seq1, AuLcomp71547_c0_seq1, AuLcomp73982_c0_seq4, AuLcomp73982_c0_seq5, AuLcomp74018_c0_seq4, AuLcomp74018_c0_seq5, AuLcomp75413_c0_seq1, AuLcomp75413_c0_seq2, AuLcomp75413_c0_seq3, AuLcomp75413_c0_seq4, AuLcomp75476_c0_seq1, AuLcomp75476_c0_seq2, AuLcomp77740_c0_seq1, AuLcomp77888_c0_seq1, AuLcomp77905_c0_seq1, AuLcomp8170_c0_seq1, AuLcomp8171_c0_seq1, AuLcomp8461_c0_seq1, AuLcomp8465_c0_seq1, AuLcomp8523_c0_seq1, AuLcomp8526_c0_seq1, AuLcomp861972_c0_seq1, AuLcomp8764_c1_seq1, AuLcomp8765_c0_seq1, AuLcomp87731_c0_seq1, AuLcomp87731_c0_seq2, AuLcomp87793_c0_seq1, AuLcomp87793_c0_seq2, AuLcomp87959_c0_seq1, AuLcomp90154_c0_seq1, AuLcomp90199_c0_seq1, AuLcomp91543_c0_seq1, AuLcomp91589_c0_seq1, AuLcomp91589_c0_seq2, AuLcomp9505_c1_seq13, AuLcomp9677_c0_seq1, AuLcomp9678_c0_seq1